Organism: Aquila chrysaetos chrysaetos. Proteins placed by automatic annotation (unreviewed entries).

Sub-pathway: glutathione from L-cysteine and L-glutamate
Step 1 of 2: glutamate--cysteine ligase (EC 6.3.2.2). Genes: GCLC (A0A663EL95)
  L-cysteine + L-glutamate + ATP = gamma-L-glutamyl-L-cysteine + ADP + phosphate + H(+) [RHEA:13285]
Step 2 of 2: glutathione synthase (EC 6.3.2.3). Genes: GSS (A0A663DU82)
  gamma-L-glutamyl-L-cysteine + glycine + ATP = glutathione + ADP + phosphate + H(+) [RHEA:13557]
  gamma-L-glutamyl-(2S)-2-aminobutanoate + glycine + ATP = ophthalmate + ADP + phosphate + H(+) [RHEA:72075]

Not placed at a step:
Other members. Genes: GCLM (A0A663DNR0)

Pathway: glutathione biosynthesis (sulfur metabolism) in Aquila chrysaetos chrysaetos.
